Oxidative phosphorylation in Luteibacter yeojuensis

Class: Energy metabolism. Proteins placed by automatic annotation (unreviewed entries).

Member: cytochrome-c oxidase (EC 7.1.1.9). Genes: ctaD (HBF32_18465, A0A7X5TSQ4)
  4 Fe(II)-[cytochrome c] + O2 + 8 H(+)(in) = 4 Fe(III)-[cytochrome c] + 2 H2O + 4 H(+)(out) [RHEA:11436]
